Cellular respiration > oxidative phosphorylation > cytochrome c oxidase complex > accessory assembly components > component COX11
Cucumis sativus, MapMan bin assignment (MapMan store resource 536)

Identifier: 2.4.5.3.1
Parent bin: Cellular respiration > oxidative phosphorylation > cytochrome c oxidase complex > accessory assembly components

Genes assigned to this bin (4):
csav3_4g004740, csav3_ung141080, csav3_ung144100, csav3_ung216460
